18 > 14 > 1 > 6
Solanum tuberosum, MapMan bin assignment (Mercator4 v7, UniTato)

Identifier: 18.14.1.6
Parent bin: Protein modification > protein folding > Cyclophilin-type chaperone activities

Genes assigned to this bin (2):
- Soltu.DM.08G015600
- Soltu.DM.09G020420
